Purine nucleoside salvage in Acanthamoeba castellanii str. Neff

Class: Purine metabolism. Proteins placed by automatic annotation (unreviewed entries).

Other members. Genes: ACA1_059870 (L8GW90)
